Phenylalanine, tyrosine and tryptophan biosynthesis - Vidua macroura (Pin-tailed whydah)
KEGG pathway vmc00400
Organism: Vidua macroura (Pin-tailed whydah) (Eukaryotes > Animals > Birds > Passeriformes)
Projected from a reference pathway through KEGG orthologs, so not all of it need apply to this organism.
Only part of this genome's gene assignments is listed here.
Class: Metabolism > Amino acid metabolism

Reactions
- Phenylpyruvate <=> L-Phenylalanine. L-Phenylalanine + 2-Oxoglutarate <=> Phenylpyruvate + L-Glutamate (R00694, EC 2.6.1.1, 2.6.1.5). Catalysed by tyrosine aminotransferase: TAT (128812845); aspartate aminotransferase, mitochondrial: GOT2 (128812721).
- 3-(4-Hydroxyphenyl)pyruvate <=> L-Tyrosine. L-Tyrosine + 2-Oxoglutarate <=> 3-(4-Hydroxyphenyl)pyruvate + L-Glutamate (R00734, EC 2.6.1.1, 2.6.1.5). Catalysed by tyrosine aminotransferase: TAT; aspartate aminotransferase, mitochondrial: GOT2.
